EMBL GEMs Cloacibacillus porcorum CL 84: Riboflavin metabolism
Organism: Cloacibacillus porcorum CL 84
3 reactions and 3 genes.
The model file names no subsystems; reactions are grouped by the subsystem or pathway that their identifiers have in BiGG, VMH, KEGG or MetaCyc, so a group may be only a fragment of its pathway.

reaction | equation | compartment | EC | gene rule | PMID
ACP1_FMN: ACP1 FMN | FMN + H2O => Phosphate + Riboflavin | cytosol | 3.1.3.2 | surE [WP_066745952_1] | -
GTPCII: GTP cyclohydrolase II | GTP + 3 H2O => Formate + 2 H+ + Diphosphate + 2 5 Diamino 6 hydroxy 4 5 phosphoribosylamino pyrimidine | cytosol | - | BED41_RS09325 [WP_066745190_1] | -
DHPPDA: Diaminohydroxyphosphoribosylaminopyrimidine deaminase | H+ + H2O + 2 5 Diamino 6 hydroxy 4 5 phosphoribosylamino pyrimidine => 5-Amino-6-(5'-phosphoribosylamino)uracil + Ammonium | cytosol | - | ribD [WP_066745195_1] | -